# Solute transport > carrier-mediated transport > BART superfamily > BASS family > 2-keto acid transporter (BAT)

Organism: Arabidopsis thaliana
Source: MapMan bin assignment (MapMan store resource 532)

Genes assigned to this bin (5):
AT1G78560, AT3G25410, AT4G22840, BASS2, BAT5

Identifier: 24.2.5.1.1
Parent bin: Solute transport > carrier-mediated transport > BART superfamily > BASS family
